Regulon: Aco000744 targets
Species: Ananas comosus
Database: PlantRegMap
Method: promoter scan with the factor's binding motif, no further support

Genes with the motif in their promoter (230):
Aco002503, Aco005038, Aco010919, Aco007725, Aco010149, Aco013658, Aco007489, Aco003879, Aco017807, Aco003788, Aco005955, Aco027030, Aco017167, Aco014218, Aco005890, Aco009394, Aco009176, Aco008774, Aco014098, Aco000916, Aco020316, Aco031519, Aco026036, Aco015174, Aco028360,
Aco014375, Aco003660, Aco004812, Aco002502, Aco017688, Aco000652, Aco018518, Aco024797, Aco011727, Aco020502, Aco012018, Aco016938, Aco012973, Aco018733, Aco005350, Aco018160, Aco009173, Aco006477, Aco022666, Aco002801, Aco008168, Aco017278, Aco004632, Aco028037, Aco027713,
Aco019492, Aco017097, Aco003709, Aco001492, Aco021125, Aco006479, Aco003146, Aco026402, Aco014579, Aco028861, Aco014293, Aco003199, Aco009177, Aco010250, Aco010841, Aco006217, Aco016408, Aco002632, Aco015421, Aco021879, Aco026082, Aco011915, Aco023734, Aco002129, Aco021826,
Aco014556, Aco002138, Aco007130, Aco021766, Aco015932, Aco005899, Aco004622, Aco014960, Aco020986, Aco004394, Aco017128, Aco023494, Aco009816, Aco001194, Aco019954, Aco016642, Aco024544, Aco009976, Aco012779, Aco009136, Aco000680, Aco008186, Aco001475, Aco020619, Aco024796,
Aco012834, Aco002070, Aco018535, Aco000150, Aco014858, Aco007430, Aco006163, Aco002409, Aco003827, Aco031590, Aco003473, Aco011337, Aco001599, Aco024111, Aco019253, Aco009481, Aco014265, Aco011179, Aco011746, Aco026087, Aco011032, Aco008098, Aco017317, Aco018312, Aco013166,
Aco006253, Aco009458, Aco031773, Aco020406, Aco023824, Aco014135, Aco007042, Aco012208, Aco020907, Aco018650, Aco016650, Aco014893, Aco007133, Aco001470, Aco024714, Aco009273, Aco006064, Aco002533, Aco028490, Aco016773, Aco001256, Aco012912, Aco018215, Aco026570, Aco002980,
Aco026589, Aco021212, Aco004275, Aco011196, Aco006443, Aco001981, Aco005631, Aco007909, Aco005654, Aco010172, Aco019880, Aco025200, Aco023563, Aco002196, Aco010563, Aco029950, Aco025684, Aco010390, Aco013028, Aco003045, Aco022565, Aco009584, Aco027900, Aco011690, Aco002933,
Aco018598, Aco022661, Aco015679, Aco027097, Aco012971, Aco020071, Aco007295, Aco018584, Aco018907, Aco018062, Aco011089, Aco000569, Aco027642, Aco006956, Aco017954, Aco018671, Aco023948, Aco003666, Aco008768, Aco014294, Aco006993, Aco019881, Aco003064, Aco002678, Aco003599,
Aco001005, Aco000436, Aco018285, Aco003904, Aco011870, Aco012531, Aco012880, Aco005731, Aco029836, Aco002932, Aco015979, Aco016736, Aco022329, Aco015746, Aco024137, Aco000740, Aco015031, Aco010385, Aco009707, Aco010386, Aco014301, Aco016742, Aco014304, Aco012856, Aco008835,
Aco022083, Aco015705, Aco011699, Aco012805, Aco013407
